One subsystem of 2686092.3 (emmamglass/ProbioticsAndWomensHealth), a genome-scale metabolic model of Halobacillus ihumii: 10 reactions and 9 genes.
The model file names no subsystems; reactions are grouped by the subsystem or pathway that their identifiers have in BiGG, VMH, KEGG or MetaCyc, so a group may be only a fragment of its pathway.
Gene identifiers with a prefix, such as hmn:HM131_09830, appear to be sequence matches in KEGG and can belong to other species.

reaction | equation | compartment | EC | gene rule | PMID
Atp:Butanoate 1-Phosphotransferase | Butyrate + ATP ⇌ Butanoylphosphate + ADP | cytosol | 2.7.2.7 | hmn:HM131_09830 | -
Butanoyl-Coa:Phosphate Butanoyltransferase | Phosphate + Butyryl-CoA ⇌ Butanoylphosphate + CoA | cytosol | 2.3.1.19 | hhd:HBHAL_3460 | -
rxn02527 | Butanal + NADH + H+ ⇌ n-Butanol + NAD | cytosol | 1.1.1.- | cby:CLM_1584 | -
ENZRXN-201-RXN | NADPH + H+ + Butanal ⇌ NADP + n-Butanol | cytosol | 1.1.1.- | cby:CLM_1584 | -
(S,S)-Butane-2,3-diol:NAD+ oxidoreductase | (S,S)-2,3-Butanediol + NAD ⇌ NADH + H+ + ACTN | cytosol | 1.1.1.76 | bmur:ABE28_006870 or hhd:HBHAL_2049 | -
Acetoin:NAD+ oxidoreductase | ACTN + NAD ⇌ DTYL + NADH + H+ | cytosol | 1.1.1.-, 1.1.1.304, 1.1.1.5 | bmur:ABE28_006870 or hhd:HBHAL_2049 | -
(R)-Acetoin:NAD+ oxidoreductase | (-)-acetoin + NAD ⇌ NADH + H+ + DTYL | cytosol | 1.1.1.303 | hhd:HBHAL_2049 | -
(R,R)-Butane-2,3-diol:NAD+ oxidoreductase | BDOH + NAD ⇌ NADH + H+ + ACTN | cytosol | 1.1.1.4 | hhd:HBHAL_2049 | -
(E)-Glutaconate CoA-transferase | (S)-2-Hydroxyglutarate + Acetyl-CoA ⇌ 2-Hydroxyglutaryl-CoA + Acetate | cytosol | 2.8.3.12 | tvu:AB849_000430 or tvu:AB849_000425 | -
(R)-Malate:NAD+ oxidoreductase (decarboxylating) | D-Malate + NAD ⇌ NADH + CO2 + Pyruvate | cytosol | 1.1.1.83 | gli:GLN3_09950 or rue:DT065_17200 | -

Genes: hmn:HM131_09830, cby:CLM_1584, hhd:HBHAL_3460, bmur:ABE28_006870, hhd:HBHAL_2049, tvu:AB849_000430, tvu:AB849_000425, gli:GLN3_09950, rue:DT065_17200

Subsystem: Butanoate metabolism